Acetyl-CoA biosynthesis in Pirellula staleyi DSM 6068

Class: Metabolic intermediate biosynthesis. Proteins placed by automatic annotation (unreviewed entries).

Sub-pathway: acetyl-CoA from acetate
Step 1 of 2: acetate kinase (EC 2.7.2.1). Genes: ackA (Psta_3282, D2QXA6)
  acetate + ATP = acetyl phosphate + ADP [RHEA:11352]
